Chromatin organisation > nucleosome remodeling > SWI/SNF chromatin remodeling complexes > BAF-type modules
Sequoiadendron giganteum, MapMan bin assignment (PLAZA 5.0)

Identifier: 12.4.1.2
Parent bin: Chromatin organisation > nucleosome remodeling > SWI/SNF chromatin remodeling complexes
Child terms with annotated genes: Chromatin organisation > nucleosome remodeling > SWI/SNF chromatin remodeling complexes > BAF-type modules > component BRD (4); Chromatin organisation > nucleosome remodeling > SWI/SNF chromatin remodeling complexes > BAF-type modules > component BCL7B (1); Chromatin organisation > nucleosome remodeling > SWI/SNF chromatin remodeling complexes > BAF-type modules > component GLTSCR (1)

Chromatin organisation > nucleosome remodeling > SWI/SNF chromatin remodeling complexes > BAF-type modules > component BRD (4):
SEGI_18061, SEGI_24250, SEGI_30382, SEGI_41155

Chromatin organisation > nucleosome remodeling > SWI/SNF chromatin remodeling complexes > BAF-type modules > component BCL7B (1):
SEGI_37190

Chromatin organisation > nucleosome remodeling > SWI/SNF chromatin remodeling complexes > BAF-type modules > component GLTSCR (1):
SEGI_39287
